CDP-diacylglycerol biosynthesis in Talaromyces rugulosus

Class: Phospholipid metabolism. Proteins placed by automatic annotation (unreviewed entries).

Sub-pathway: CDP-diacylglycerol from sn-glycerol 3-phosphate
Step 3 of 3: phosphatidate cytidylyltransferase (EC 2.7.7.41). Genes: TRUGW13939_11441 (A0A7H8RE37)
  a 1,2-diacyl-sn-glycero-3-phosphate + CTP + H(+) = a CDP-1,2-diacyl-sn-glycerol + diphosphate [RHEA:16229]

Not placed at a step:
Other members. Genes: TRUGW13939_08948 (A0A7H8R5Z1)
